Pyridoxal phosphate biosynthesis in Chlamydia pneumoniae CWL029

Genome GCF_000008745.1 (Chlamydiota); 1 of 8 orthologous groups present.

- dxs, Deoxyxylulose-5-phosphate synthase (COG1154; EC 2.2.1.7): CPN_RS05470 (WP_010883693.1, 644 aa)
Not found in this genome: PdxB (COG1052), pdxA (COG1995), pdxJ (COG0854), pdxK (COG2240), pdxH (COG0259), SNZ1 (COG0214), SNZ2 (COG0311)
